GDP-L-fucose biosynthesis via de novo pathway in Senna tora

Class: Nucleotide-sugar biosynthesis. Proteins placed by automatic annotation (unreviewed entries).

Sub-pathway: GDP-L-fucose from GDP-alpha-D-mannose
Step 2 of 2: GDP-L-fucose synthase (EC 1.1.1.271). Genes: G2W53_038738 (A0A834SMM3)
  GDP-beta-L-fucose + NADP(+) = GDP-4-dehydro-alpha-D-rhamnose + NADPH + H(+) [RHEA:18885]

Not placed at a step:
Other members. Genes: G2W53_006589 (A0A834X5H1)
